Agmatine biosynthesis in Geopseudomonas sagittaria

Class: Amine and polyamine biosynthesis. Proteins placed by automatic annotation (unreviewed entries).

Sub-pathway: agmatine from L-arginine
Step 1 of 1: arginine decarboxylase (EC 4.1.1.19). Genes: speA (SAMN05216229_113105, A0A1I5WH38)
  L-arginine + H(+) = agmatine + CO2 [RHEA:17641]
